L-alanine degradation via dehydrogenase pathway in Paenibacillus oralis

Class: Amino-acid degradation. Proteins placed by automatic annotation (unreviewed entries).

Sub-pathway: NH(3) and pyruvate from L-alanine
Step 1 of 1: alanine dehydrogenase (EC 1.4.1.1). Genes: ald (EHV15_14750, A0A3P3U325)
  L-alanine + NAD(+) + H2O = pyruvate + NH4(+) + NADH + H(+) [RHEA:18405]
